# Beauveria brongniartii RCEF 3172 (Corbr1)

Carbohydrate-active enzymes of this genome, by CAZy family (JGI protein ids).
Taxonomy ID: 1081107
Lineage: cellular organisms; Eukaryota; Opisthokonta; Fungi; Dikarya; Ascomycota; saccharomyceta; Pezizomycotina; leotiomyceta; sordariomyceta; Sordariomycetes; Hypocreomycetidae; Hypocreales; Cordycipitaceae; Beauveria; Beauveria brongniartii
PMID: 27071652
Glycoside Hydrolases (GH) in 181 proteins; GlycosylTransferases (GT) in 100 proteins; Polysaccharide Lyases (PL) in 3 proteins; Carbohydrate Esterases (CE) in 11 proteins; Auxiliary Activitys (AA) in 35 proteins; Carbohydrate-Binding Modules (CBM) in 42 proteins

GH1
  389
GH2
  205
  6522
  450
  5521
  2295
  6548
  7793
GH3
  4582
  7299
  3687
  5070
  6847
  2715
  7466
  6739
  434
  4064
GH5
  6832
  5764
  5674
  445
  249
  7086
  2353
GH12
  761
GH13
  147
  2189
  1678
GH13+GH133
  609
GH15
  8188
GH15+CBM20
  6094
GH16
  8519
  6744
  2806
  129
  1390
  5371
  5509
  5467
  5389
  8090
  9537
  3831
  2083
  9060
  7394
  1550
  2155
  8677
  5763
  106
  8068
  6436
  8450
GH17
  4376
  4794
  1696
GH18
  8611
  1318
  5592
  124
  1577
  7213
  5887
  4504
  7188
  9243
  1955
  6059
  6589
  3016
GH18+CBM1
  8914
  3708
  8590
GH20
  6411
  1197
  5806
  4378
GH25
  2817
GH27
  349
GH27+CBM13
  9166
  7115
GH28
  3487
GH29
  7310
  4373
GH31
  1584
  6551
  8307
  1811
  6855
  1683
GH32
  3056
GH35
  1266
  9160
  2187
GH36
  6388
  769
  6671
GH37
  5238
  1053
GH38
  4221
GH43
  2951
GH43+CBM66
  5530
GH45
  8967
GH47
  4028
  5541
  2351
  2547
  9139
  8449
  2704
GH54+CBM42
  8608
GH55
  4070
  7433
  7754
  7285
  1299
  6304
GH63
  2028
GH64
  6398
  8678
GH72
  604
  6722
  3581
GH72+CBM43
  6571
  2694
GH75
  8563
  7860
GH76
  8649
  6207
  3458
  2332
  7955
  3838
  1462
  3125
GH79
  1491
  2200
GH81
  6646
GH84
  3997
GH88
  4652
GH89
  7704
  4548
GH92
  2477
  8521
  7084
  7731
GH95
  3545
GH114
  4904
GH125
  3315
  416
  5350
GH128
  6997
  523
  4465
GH132
  2595
  1769
GH136
  4654
GH142+CBM13
  2109
GH152
  1277
GH154
  4653
GH162
  391
GH171
  6212
GH184
  1567
  2938
GHnc
  2837
  2174
  1601
  2764
  4303
  7994
  541
GT1
  5006
  7730
  3393
  6489
  8639
  902
  9206
  5351
  3395
  3961
GT2
  3898
  2880
  2914
  1720
  3897
  8467
  2523
  2000
  2805
  3911
  8800
  760
  3057
  3401
GT3
  4980
GT4
  6481
  6778
  4705
  7611
GT8
  4397
  9430
GT15
  9352
  7056
  8395
GT17
  4590
  8309
  3837
GT20
  883
  2009
  9214
  4380
  8478
GT21
  6137
GT22
  8371
  1671
  3991
  1938
GT24
  9225
GT31
  2681
GT32
  6024
  6088
  4752
  322
  8223
GT33
  2752
GT34
  5372
  4759
GT35
  2740
GT39
  5770
  1167
  4531
GT41
  9400
GT48
  9231
GT50
  7884
GT57
  3095
  8362
GT58
  6804
GT59
  6810
GT62
  3340
  4301
  4190
GT64
  8222
  7290
GT66
  4176
GT69
  6540
  5260
  5769
GT71
  2029
GT76
  3202
GT90
  5259
  3045
  844
  9364
  860
  8260
GTnc
  3419
  5117
  7626
  2933
  5346
  5020
  130
  7167
  7863
  6541
  4647
  7465
  2082
  8204
  7766
PL7
  135
PL8
  4708
PL20
  6101
CE1
  1475
CE4
  4149
CE5
  4196
  2916
  4782
  706
  5693
CE9
  433
CE16
  2328
AA1
  7628
  76
  6781
  2847
  1796
  2860
  8167
  1595
  8508
  7500
  2834
AA2
  1702
AA3
  4718
  1936
  7448
  3958
  4057
  6142
  3931
  6745
  3669
  5877
  5778
AA5
  7695
AA6
  946
AA7
  8797
AA9
  57
AA11
  1501
  3262
  3284
  298
  1353
AA12
  1177
  3239
CBM1
  4992
CBM13
  9515
  6575
CBM18
  6452
CBM18+CE4
  1050
  8799
CBM18+GH16
  6606
CBM18+GH18
  5804
  2304
  755
CBM18+GH184
  8592
CBM21
  8845
CBM32+AA5
  4241
CBM48
  4903
CBM48+GH13
  5972
CBM50
  6806
  6791
  5536
  1300
  1956
  3952
CBM50+CBM50
  3582
CBM50+CBM50+CBM18+GH18
  7198
CBM50+CBM50+CBM50+CBM50
  2306
CBM50+CBM50+CBM50+CBM50+CBM50
  1959
  550
CBM50+CBM50+CBM66+CBM66+CBM66
  5591
CBM52
  2269
CBM66+CBM66
  1301